Organism: Solanum lycopersicum
Source: MapMan bin assignment (MapMan store resource 539)

Genes assigned to this bin (2):
- LOC101250934 (amidophosphoribosyltransferase, chloroplastic)
- LOC101266758 (amidophosphoribosyltransferase, chloroplastic-like)

MapMan bin: Nucleotide metabolism > purines > ribonucleotide (RN) anabolism > phosphoribosyldiphosphate 5-amidotransferase (ASE)
Identifier: 6.1.1.1
Parent bin: Nucleotide metabolism > purines > ribonucleotide (RN) anabolism
